Organism: Pedobacter xixiisoli. Proteins placed by automatic annotation (unreviewed entries).

Sub-pathway: S-adenosyl-L-methionine from L-methionine
Step 1 of 1: methionine adenosyltransferase (EC 2.5.1.6). Genes: metK (SAMN06297358_3825, A0A286ADZ1)
  L-methionine + ATP + H2O = S-adenosyl-L-methionine + phosphate + diphosphate [RHEA:21080]

Pathway: S-adenosyl-L-methionine biosynthesis (amino-acid biosynthesis) in Pedobacter xixiisoli.
